A KEGG organism pathway
Organism: Nitratifractor salsuginis (Prokaryotes > Bacteria > Campylobacterota > Nitratifractor)
The steps and any description are KEGG's general ones. This genome's genes are matched to them by orthology.

Reaction sequence 1:
1) L-Serine => O-Acetyl-L-serine. L-Serine + Acetyl-CoA <=> O-Acetyl-L-serine + CoA (R00586, EC 2.3.1.30). Catalysed by serine O-acetyltransferase: Nitsa_1041.
2) O-Acetyl-L-serine + Hydrogen sulfide => L-Cysteine. O-Acetyl-L-serine + Hydrogen sulfide <=> L-Cysteine + Acetate (R00897, EC 2.5.1.47). Catalysed by cysteine synthase: Nitsa_0153.

Further reactions:
Sulfate <=> Adenylyl sulfate. ATP + Sulfate <=> Diphosphate + Adenylyl sulfate (R00529, EC 2.7.7.4). Catalysed by sulfate adenylyltransferase: Nitsa_1667.
Thiosulfate => Sulfate. Thiosulfate + 5 H2O + 8 Ferricytochrome c <=> 2 Sulfate + 8 Ferrocytochrome c + 10 H+ (R10151). Catalysed by L-cysteine S-thiosulfotransferase: Nitsa_0366; L-cysteine S-thiosulfotransferase: Nitsa_0363; S-sulfosulfanyl-L-cysteine sulfohydrolase: Nitsa_0368; sulfane dehydrogenase subunit SoxC: Nitsa_0361; sulfur-oxidizing protein SoxY: Nitsa_0364; sulfur-oxidizing protein SoxZ: Nitsa_0365; S-disulfanyl-L-cysteine oxidoreductase SoxD: Nitsa_0362.
3'-Phosphoadenylyl sulfate => Adenylyl sulfate. 3'-Phosphoadenylyl sulfate + H2O <=> Adenylyl sulfate + Orthophosphate (R00508, EC 3.1.3.7). Catalysed by bifunctional oligoribonuclease and PAP phosphatase NrnA: Nitsa_1903.
Hydrogen sulfide => Polysulfide. n Hydrogen sulfide + n Quinone <=> Polysulfide + n Hydroquinone (R10152, EC 1.8.5.4). Catalysed by sulfide:quinone oxidoreductase: Nitsa_0959, Nitsa_1753, Nitsa_2079.
Methanethiol => Dimethyl sulfide. S-Adenosyl-L-methionine + Methanethiol <=> S-Adenosyl-L-homocysteine + Dimethyl sulfide (R11546, EC 2.1.1.334). Catalysed by methanethiol S-methyltransferase: Nitsa_1478.
Thiosulfate <=> Hydrogen sulfide + Sulfite. Thiosulfate + Menaquinol <=> Sulfite + Hydrogen sulfide + Menaquinone (R10149, EC 1.8.5.5). Catalysed by thiosulfate reductase / polysulfide reductase chain A: Nitsa_1756.
L-Homoserine => O-Succinyl-L-homoserine. Succinyl-CoA + L-Homoserine <=> CoA + O-Succinyl-L-homoserine (R01777, EC 2.3.1.46). Catalysed by homoserine O-acetyltransferase/O-succinyltransferase: Nitsa_0428.

Name of this pathway: Sulfur metabolism - Nitratifractor salsuginis
KEGG pathway nsa00920
Class: Metabolism > Energy metabolism

Sulfur is an essential element for life and the metabolism of organic sulfur compounds plays an important role in the global sulfur cycle. Sulfur occurs in various oxidation states ranging from +6 in sulfate to -2 in sulfide (H2S). Sulfate reduction can occur in both an energy consuming assimilatory pathway and an energy producing dissimilatory pathway. The assimilatory pathway, which is found in a wide range of organisms, produces reduced sulfur compounds for the biosynthesis of S-containing amino acids and does not lead to direct excretion of sulfide. In the dissimilatory pathway, which is restricted to obligatory anaerobic bacterial and archaeal lineages, sulfate (or sulfur) is the terminal electron acceptor of the respiratory chain producing large quantities of inorganic sulfide. Both pathways start from the activation of sulfate by reaction with ATP to form adenylyl sulfate (APS). In the assimilatory pathway APS is converted to 3'-phosphoadenylyl sulfate (PAPS) and then reduced to sulfite, and sulfite is further reduced to sulfide by the assimilatory sulfite reductase. In the dissimilatory pathway APS is directly reduced to sulfite, and sulfite is further reduced to sulfide by the dissimilatory sulfite reductase. The capacity for oxidation of sulfur is quite widespread among bacteria and archaea, comprising phototrophs and chemolithoautotrophs. The SOX (sulfur-oxidation) system is a well-known sulfur oxidation pathway and is found in both photosynthetic and non-photosynthetic sulfur-oxidizing bacteria. Green sulfur bacteria and purple sulfur bacteria carry out anoxygenic photosynthesis with reduced sulfur compounds such as sulfide and elemental sulfur, as well as thiosulfate (in some species with the SOX system), as the electron donor for photoautotrophic growth. In some chemolithoautotrophic sulfur oxidizers (such as Thiobacillus denitrificans), it has been suggested that dissimilatory sulfur reduction enzymes operate in the reverse direction, forming a sulfur oxidation pathway from sulfite to APS and then to sulfate.

Modules complete in this genome:
Cysteine biosynthesis, serine => cysteine (M00021)
Sulfur oxidation, SOX system, thiosulfate => sulfate (M00595)
